A KEGG organism pathway
Organism: Macaca mulatta (rhesus monkey) (Eukaryotes > Animals > Mammals > Primates)
Genes are placed on KEGG's reference pathway by orthology. The organism may not use every step.

[Interactions and regulation (reference wiring, genes placed by orthology)]
CDH1 activates CTNNB1.
CTNNB1 is linked to CTNNA1/CTNNA3/CTNNA2 and ARHGAP10 (relation type not given).
ARHGAP10 activates ACTB/ACTG1/705671 [ACTB_G1].
CBL ubiquitinates MET.
MET phosphorylates GAB1.
GAB1 activates PIK3R1 group (PIK3R1, PIK3R3, PIK3R2, PIK3CA, PIK3CD, PIK3CB) and CRKL/CRK.
PIK3R1 group activates CDC42.
CDC42 activates WASL.
WASL activates ACTR2 group (ACTR2, ACTR3, ACTR3B, ARPC5L, ARPC5, ARPC4, ARPC3, ARPC1A, ARPC1B, ARPC2).
ACTR2 group activates ACTB/ACTG1/705671 [ACTB_G1].
CRKL/CRK activates DOCK1.
DOCK1 activates RAC1/695596 [RAC1].
RAC1/695596 [RAC1] activates WASF1/WASF2.
WASF1/WASF2 activates ACTR2 group.
SRC activates CTTN/HCLS1 and PTK2.
CTTN/HCLS1 activates DNM3/DNM1/DNM2.
PTK2 activates BCAR1.
BCAR1 phosphorylates PXN.
PXN activates ACTB/ACTG1/705671 [ACTB_G1].
FN1 activates ITGA5/ITGB1.
ITGA5/ITGB1 activates ILK.
ILK phosphorylates PXN.
ARHGEF26 activates RHOG.
RHOG activates ELMO1/ELMO2/ELMO3.
ELMO1/ELMO2/ELMO3 activates DOCK1.
RHOA activates ACTB/ACTG1/705671 [ACTB_G1].
VCL activates ACTB/ACTG1/705671 [ACTB_G1].

[Genes]
PIK3CA (709959): phosphatidylinositol 4,5-bisphosphate 3-kinase catalytic subunit alpha isoform [K00922; EC 2.7.1.153]
PIK3CD (710552): phosphatidylinositol 4,5-bisphosphate 3-kinase catalytic subunit delta isoform isoform X1 [K00922; EC 2.7.1.153]
PIK3CB (716098): phosphatidylinositol 4,5-bisphosphate 3-kinase catalytic subunit beta isoform isoform X1 [K00922; EC 2.7.1.153]
DNM3 (705300): dynamin-3 isoform X3 [K01528; EC 3.6.5.5]
DNM1 (717697): dynamin-1 isoform X1 [K01528; EC 3.6.5.5]
CTNNB1 (574265): catenin beta-1 [K02105]
PIK3R1 (698996): phosphatidylinositol 3-kinase regulatory subunit alpha [K02649]
PIK3R3 (707310): phosphatidylinositol 3-kinase regulatory subunit gamma [K02649]
PIK3R2 (719367): phosphatidylinositol 3-kinase regulatory subunit beta [K02649]
695596: ras-related C3 botulinum toxin substrate 1-like; K04392 Ras-related C3 botulinum toxin substrate 1 [K04392]
RAC1 (717755): ras-related C3 botulinum toxin substrate 1 isoform X1 [K04392]
CDC42 (707637): cell division control protein 42 homolog [K04393]
CRKL (696584): crk-like protein [K04438]
CRK (701185): adapter molecule crk isoform X1 [K04438]
RHOA (706455): transforming protein RhoA [K04513]
CLTA (693659): clathrin light chain A isoform X1 [K04644]
CLTB (702233): clathrin light chain B isoform X1 [K04645]
CLTC (711563): clathrin heavy chain 1 isoform X1 [K04646]
CLTCL1 (719087): clathrin heavy chain 2 isoform X1 [K04646]
CBL (704311): E3 ubiquitin-protein ligase CBL [K04707; EC 2.3.2.27]
MET (704562): hepatocyte growth factor receptor precursor [K05099; EC 2.7.10.1]
CDH1 (704387): cadherin-1 [K05689]
CTNNA1 (574385): catenin alpha-1 [K05691]
CTNNA3 (696040): catenin alpha-3 [K05691]
CTNNA2 (712135): catenin alpha-2 [K05691]
ACTB (574285): actin, cytoplasmic 1 [K05692]
705671: actin, cytoplasmic 2-like [K05692]
ACTG1 (713687): actin, cytoplasmic 2 [K05692]
VCL (721921): vinculin isoform X1 [K05700]
SRC (701057): proto-oncogene tyrosine-protein kinase Src [K05704; EC 2.7.10.2]
FN1 (613269): fibronectin isoform X1 [K05717]
ITGB1 (574312): integrin beta-1 isoform X1 [K05719]
PTK2 (700634): focal adhesion kinase 1 isoform X8 [K05725; EC 2.7.10.2]
BCAR1 (713965): breast cancer anti-estrogen resistance protein 1 isoform X1 [K05726]
WASF2 (716082): wiskott-Aldrich syndrome protein family member 2 [K05748]
WASF1 (699042): wiskott-Aldrich syndrome protein family member 1 isoform X1 [K05753]
ARPC5L (693405): actin-related protein 2/3 complex subunit 5-like protein [K05754]
ARPC5 (714896): actin-related protein 2/3 complex subunit 5 [K05754]
ARPC4 (106996837): actin-related protein 2/3 complex subunit 4 isoform X3 [K05755]
ARPC3 (709199): actin-related protein 2/3 complex subunit 3 [K05756]
ARPC1A (718635): actin-related protein 2/3 complex subunit 1A isoform X2 [K05757]
ARPC1B (718668): actin-related protein 2/3 complex subunit 1B isoform X1 [K05757]
ARPC2 (700536): actin-related protein 2/3 complex subunit 2 [K05758]
PXN (696336): paxillin isoform X1 [K05760]
CTTN (708291): src substrate cortactin [K06106]
HCLS1 (714044): hematopoietic lineage cell-specific protein [K06106]
ILK (709944): integrin-linked protein kinase [K06272; EC 2.7.11.1]
CAV1 (704449): caveolin-1 [K06278]
SHC1 (718982): SHC-transforming protein 1 [K06279]
ITGA5 (574315): integrin alpha-5 [K06484]
RHOG (718113): rho-related GTP-binding protein RhoG [K07863]
GAB1 (700367): GRB2-associated-binding protein 1 [K09593]
ELMO1 (705818): engulfment and cell motility protein 1 [K12366]
CAV2 (706980): caveolin-2 [K12958]
CAV3 (702163): caveolin-3 [K12959]
DOCK1 (700788): dedicator of cytokinesis protein 1 isoform X1 [K13708]
MAD2L2 (714527): mitotic spindle assembly checkpoint protein MAD2B [K13728]
ARHGAP10 (708458): Rho GTPase-activating protein 10 [K13736]
SEPTIN1 (710226): septin-1 isoform X2 [K13737]
CD2AP (705221): CD2-associated protein [K13738]
ARHGEF26 (708205): Rho guanine nucleotide exchange factor 26 [K13744]
SEPTIN12 (706521): septin-12 isoform X2 [K16938]
SEPTIN3 (712931): neuronal-specific septin-3 isoform X4 [K16938]
SEPTIN9 (720807): septin-9 isoform X1 [K16938]
SEPTIN6 (694021): septin-6 [K16939]
SEPTIN11 (698867): septin-11 isoform X1 [K16939]
SEPTIN8 (708424): septin-8 isoform X1 [K16939]
SEPTIN2 (717682): septin-2 isoform X1 [K16942]
ACTR2 (697080): actin-related protein 2 [K17260]
SHC2 (721021): SHC-transforming protein 2 [K17447]
SHC3 (574275): SHC-transforming protein 3 [K17448]
SHC4 (714611): SHC-transforming protein 4 [K17449]
ACTR3 (709836): actin-related protein 3 [K18584]
ACTR3B (715965): actin-related protein 3B [K18584]
ELMO2 (707316): engulfment and cell motility protein 2 [K18985]
ELMO3 (698664): engulfment and cell motility protein 3 [K19241]
DNM2 (713558): dynamin-2 [K23484; EC 3.6.5.5]
WASL (696556): neural Wiskott-Aldrich syndrome protein [K23612]

Name of this pathway: Bacterial invasion of epithelial cells - Macaca mulatta (rhesus monkey)
KEGG pathway mcc05100
Class: Human Diseases > Infectious disease: bacterial

Many pathogenic bacteria can invade phagocytic and non-phagocytic cells and colonize them intracellularly, then become disseminated to other cells. Invasive bacteria induce their own uptake by non-phagocytic host cells (e.g. epithelial cells) using two mechanisms referred to as zipper model and trigger model. Listeria, Staphylococcus, Streptococcus, and Yersinia are examples of bacteria that enter using the zipper model. These bacteria express proteins on their surfaces that interact with cellular receptors, initiating signalling cascades that result in close apposition of the cellular membrane around the entering bacteria. Shigella and Salmonella are the examples of bacteria entering cells using the trigger model. These bacteria use type III secretion systems to inject protein effectors that interact with the actin cytoskeleton.
